MapMan bin: Vesicle trafficking > ER export trafficking > Coat protein II (COPII) coatomer machinery > coat protein complex > Sec23/24 cargo adaptor subcomplex > component Sec23
Species: Capsicum annuum
Database: MapMan bin assignment (PLAZA 5.0)
Identifier: 22.1.1.1.3.1
Parent bin: Vesicle trafficking > ER export trafficking > Coat protein II (COPII) coatomer machinery > coat protein complex > Sec23/24 cargo adaptor subcomplex

Genes assigned to this bin (4):
- CAN.G1310.14
- CAN.G1818.3
- CAN.G638.75
- CAN.G700.23
